FAD biosynthesis in Alkalidesulfovibrio alkalitolerans DSM 16529

Class: Cofactor biosynthesis. Proteins placed by automatic annotation (unreviewed entries).

Sub-pathway: FAD from FMN
Step 1 of 1: FAD synthase (EC 2.7.7.2); riboflavin kinase (EC 2.7.1.26). Genes: dsat_2893 (S7TC50)
  FMN + ATP + H(+) = FAD + diphosphate [RHEA:17237]
  riboflavin + ATP = FMN + ADP + H(+) [RHEA:14357]
